Glycolysis in Ceriodaphnia reticulata

Class: Carbohydrate degradation. Proteins placed by automatic annotation (unreviewed entries).

Sub-pathway: D-glyceraldehyde 3-phosphate from glycerone phosphate
Step 1 of 1: triose-phosphate isomerase (EC 5.3.1.1). Genes: EOG090X0BSC (A0A4Y7LU80)
  D-glyceraldehyde 3-phosphate = dihydroxyacetone phosphate [RHEA:18585]
